EMBL GEMs Porphyrobacter donghaensis DSM 16220: Glycine, serine, alanine, and threonine metabolism
Organism: Porphyrobacter donghaensis DSM 16220
4 reactions and 4 genes.
The model file names no subsystems; reactions are grouped by the subsystem or pathway that their identifiers have in BiGG, VMH, KEGG or MetaCyc, so a group may be only a fragment of its pathway.

1. Glycine C acetyltransferase  irreversible (GLYATi), EC 2.3.1.37
   L-2-Amino-3-oxobutanoate + CoA → Acetyl-CoA + Glycine  (cytosol)
   Genes: WP_086606753.1

2. HSDx, EC 1.1.1.3
   L-Homoserine + NAD+ ⇌ L-Aspartate 4-semialdehyde + H+ + NADH  (cytosol)
   Genes: WP_086607041.1

3. L-allo-Threonine Aldolase (THRA2i), EC 4.1.2.5
   L-Allo-threonine → Acetaldehyde + Glycine  (cytosol)
   Genes: WP_086606252.1 or WP_086607821.1

4. Threonine aldolase (THRAi), EC 4.1.2.5
   L-Threonine → Acetaldehyde + Glycine  (cytosol)
   Genes: WP_086606252.1 or WP_086607821.1